Organism: Dioscorea dumetorum
Source: MapMan bin assignment (PLAZA 5.0)

Genes assigned to this bin (4):
DDU879G0066, DDU848G0021, DDU445G0180, DDU277G0017

MapMan bin: Nucleotide metabolism > purines > ribonucleotide (RN) anabolism > phosphoribosyldiphosphate 5-amidotransferase
Identifier: 6.1.1.1
Parent bin: Nucleotide metabolism > purines > ribonucleotide (RN) anabolism
